Fatty acids biosynthesis in Deinococcus radiodurans R1 ATCC 13939 DSM 20539

Genome GCF_000008565.1 (Deinococcota); 15 of 15 orthologous groups present.

- AccA, Acetyl-CoA carboxylase alpha subunit (COG0825; EC 6.4.1.2): DR_RS06265 (WP_010887857.1, 316 aa)
  hydrogencarbonate + acetyl-CoA + ATP = malonyl-CoA + ADP + phosphate + H(+)
- AccB, Biotin carboxyl carrier protein (COG0511): DR_RS00615 (WP_010886766.1, 187 aa)
- AccC, Biotin carboxylase (COG0439; EC 6.3.4.14): DR_RS00610 (WP_010886765.1, 445 aa), DR_RS11375 (WP_010888843.1, 338 aa)
  N(6)-biotinyl-L-lysyl-[protein] + hydrogencarbonate + ATP = N(6)-carboxybiotinyl-L-lysyl-[protein] + ADP + phosphate + H(+)
- AccD, Acetyl-CoA carboxylase beta subunit (COG0777; EC 6.4.1.2): DR_RS06270 (WP_010887858.1, 284 aa)
  hydrogencarbonate + acetyl-CoA + ATP = malonyl-CoA + ADP + phosphate + H(+)
- FabD, Malonyl CoA-acyl carrier protein transacylase (COG0331; EC 2.3.1.39): DR_RS09965 (WP_010888578.1, 305 aa)
  holo-[ACP] + malonyl-CoA = malonyl-[ACP] + CoA
- FabH, 3-oxoacyl-[acyl-carrier-protein] synthase III (COG0332; EC 2.3.1.41;EC 2.3.1.180): DR_RS09970 (WP_010888579.1, 341 aa), DR_RS09975 (WP_027479820.1, 338 aa)
  a fatty acyl-[ACP] + malonyl-[ACP] + H(+) = a 3-oxoacyl-[ACP] + holo-[ACP] + CO2; malonyl-[ACP] + acetyl-CoA + H(+) = 3-oxobutanoyl-[ACP] + CO2 + CoA
- FabG, 3-oxoacyl-[acyl-carrier-protein] reductase (COG1028; EC 1.1.1.100): DR_RS00470 (WP_034350944.1, 255 aa), DR_RS00590 (WP_027480304.1, 284 aa), DR_RS03780 (WP_010887375.1, 251 aa), DR_RS04245 (WP_027479969.1, 246 aa), DR_RS09955 (WP_010888576.1, 254 aa), DR_RS14570 (WP_010889454.1, 278 aa), DR_RS14595 (WP_010889459.1, 258 aa), DR_RS15430 (WP_027479707.1, 304 aa), DR_RS15865 (WP_162177797.1, 250 aa)
  a (3R)-hydroxyacyl-[ACP] + NADP(+) = a 3-oxoacyl-[ACP] + NADPH + H(+)
- FabA, 3-hydroxymyristoyl/3-hydroxydecanoyl-[acyl carrier protein] dehydratase (COG0764; EC 4.2.1.59): DR_RS05540 (WP_027479633.1, 142 aa)
  a (3R)-hydroxyacyl-[ACP] = a (2E)-enoyl-[ACP] + H2O
- FabI, Enoyl-[acyl-carrier-protein] reductase (COG0623; EC 1.3.1.9): DR_RS10075 (WP_010888600.1, 264 aa)
  a 2,3-saturated acyl-[ACP] + NAD(+) = a (2E)-enoyl-[ACP] + NADH + H(+)
- FabB, 3-oxoacyl-[acyl-carrier-protein] synthase (COG0304; EC 2.3.1.41): DR_RS09945 (WP_164927983.1, 413 aa)
  a fatty acyl-[ACP] + malonyl-[ACP] + H(+) = a 3-oxoacyl-[ACP] + holo-[ACP] + CO2
- PaaJ, Acetyl-CoA acetyltransferase (COG0183; EC 2.3.1.9): DR_RS05530 (WP_010887715.1, 393 aa), DR_RS07325 (WP_027480052.1, 393 aa), DR_RS10040 (WP_010888593.1, 399 aa), DR_RS12760 (WP_010889105.1, 399 aa), DR_RS13840 (WP_027479723.1, 422 aa)
  2 acetyl-CoA = acetoacetyl-CoA + CoA
- FadB, 3-hydroxyacyl-CoA dehydrogenase (COG1250; EC 1.1.1.35): DR_RS05510 (WP_010887711.1, 278 aa), DR_RS07615 (WP_027480226.1, 697 aa), DR_RS14315 (WP_027479748.1, 296 aa)
  a (3S)-3-hydroxyacyl-CoA + NAD(+) = a 3-oxoacyl-CoA + NADH + H(+)
- CaiD, Enoyl-CoA hydratase/carnithine racemase (COG1024; EC 4.2.1.17;EC 4.2.1.149): DR_RS00595 (WP_010886762.1, 257 aa), DR_RS00945 (WP_010886830.1, 273 aa), DR_RS05945 (WP_034349586.1, 271 aa), DR_RS07615 (WP_027480226.1, 697 aa), DR_RS12915 (WP_010889135.1, 260 aa)
  (1) a 4-saturated-(3S)-3-hydroxyacyl-CoA = a (3E)-enoyl-CoA + H2O. (2) a (3S)-3-hydroxyacyl-CoA = a (2E)-enoyl-CoA + H2O; (R)-carnitinyl-CoA = crotonobetainyl-CoA + H2O
- CaiA, Acyl-CoA dehydrogenase (COG1960; EC 1.3.99.-): DR_RS02840 (WP_027479530.1, 452 aa), DR_RS04765 (WP_010887567.1, 381 aa), DR_RS06460 (WP_010887898.1, 387 aa), DR_RS06790 (WP_164927963.1, 378 aa), DR_RS07900 (WP_027479853.1, 402 aa), DR_RS12145 (WP_010888987.1, 612 aa), DR_RS14575 (WP_010889455.1, 415 aa), DR_RS14840 (WP_027479780.1, 598 aa), DR_RS15290 (WP_010889596.1, 386 aa), DR_RS16990 (WP_234944702.1, 312 aa)
- AcpP, Acyl carrier protein (COG0236): DR_RS09950 (WP_027479819.1, 76 aa)
